Organism: Corynebacterium pseudotuberculosis C231. Proteins placed by automatic annotation (unreviewed entries).

Sub-pathway: chorismate from D-erythrose 4-phosphate and phosphoenolpyruvate
Step 1 of 7: 3-deoxy-7-phosphoheptulonate synthase (EC 2.5.1.54). Genes: CPC231_07125 (D9QBF5)
  D-erythrose 4-phosphate + phosphoenolpyruvate + H2O = 7-phospho-2-dehydro-3-deoxy-D-arabino-heptonate + phosphate [RHEA:14717]
Step 4 of 7: shikimate dehydrogenase (NADP(+)) (EC 1.1.1.25). Genes: CPC231_05780 (D9QAP2)
  shikimate + NADP(+) = 3-dehydroshikimate + NADPH + H(+) [RHEA:17737]
Step 5 of 7: shikimate kinase (EC 2.7.1.71). Genes: aroK (CPC231_05765, D9QAN9)
  shikimate + ATP = 3-phosphoshikimate + ADP + H(+) [RHEA:13121]
Step 6 of 7: 3-phosphoshikimate 1-carboxyvinyltransferase (EC 2.5.1.19). Genes: aroA (CPC231_02655, D9QEU5)
  3-phosphoshikimate + phosphoenolpyruvate = 5-O-(1-carboxyvinyl)-3-phosphoshikimate + phosphate [RHEA:21256]
Step 7 of 7: chorismate synthase (EC 4.2.3.5). Genes: aroC (CPC231_05770, D9QAP0)
  5-O-(1-carboxyvinyl)-3-phosphoshikimate = chorismate + phosphate [RHEA:21020]

Pathway: chorismate biosynthesis (metabolic intermediate biosynthesis) in Corynebacterium pseudotuberculosis C231.
